A KEGG organism pathway
Organism: Lutzomyia longipalpis (Eukaryotes > Animals > Insects > Diptera)
Genes are placed on KEGG's reference pathway by orthology. The organism may not use every step.
Only part of this genome's gene assignments is listed here.

## Interactions and regulation (reference wiring, genes placed by orthology)
  Key: -> activation, -| inhibition, => induced expression, =| repressed expression, --- binding, -+- dissociation, ..> indirect effect, -/- lost interaction, ... state change.
  Acetylcholine -> mAChR-B
  Dopamine -> Dop1R1/Dop2R/Dop1R2
  Calcitonin -> Dh31-R
  N-Acetylaspartylglutamate -> Nmdar1/Nmdar2/129792482 [GRIN3A]
  4-Aminobutanoate -> Rdl/129794706 [GABRA]
  Acetylcholine -> 129789397 [CHRNA2]
  Serotonin -> 129796792 [HTR1]/5-HT7
  L-Glutamate -> Nmdar1 group (Nmdar1, Nmdar2, 129791812 [GRIA3], 129792482 [GRIN3A])
  L-Aspartate -> Nmdar1 group
  L-Cysteate -> Nmdar1 group
  L-Homocysteic acid -> Nmdar1 group
  Gpa2/Gpb5 -> Lgr1
  L-Glutamate/L-Aspartate/L-Cysteate -> mGluR
  Adenosine -> AdoR
  4-Aminobutanoate -> GABA-B-R2
  Progesterone -> MSBP
  Progesterone -> MSBP

## Genes
  129786703: trypsin-2-like [K01312; EC 3.4.21.4]
  129786707: trypsin-1-like [K01312; EC 3.4.21.4]
  129787634: chymotrypsin-1-like [K01312; EC 3.4.21.4]
  129787750: trypsin-1 [K01312; EC 3.4.21.4]
  129788356: trypsin-1-like [K01312; EC 3.4.21.4]
  129790084: trypsin-4-like isoform X1 [K01312; EC 3.4.21.4]
  129791151: trypsin 3A1-like [K01312; EC 3.4.21.4]
  129792614: trypsin-2-like [K01312; EC 3.4.21.4]
  129792624: serine protease ami-like [K01312; EC 3.4.21.4]
  129792631: anionic trypsin-2-like [K01312; EC 3.4.21.4]
  129792832: chymotrypsin-2-like [K01312; EC 3.4.21.4]
  129792977: trypsin alpha-3-like [K01312; EC 3.4.21.4]
  129793414: trypsin-3-like [K01312; EC 3.4.21.4]
  129793987: trypsin 5G1-like [K01312; EC 3.4.21.4]
  129794147: chymotrypsin-2-like [K01312; EC 3.4.21.4]
  129794482: chymotrypsin-1-like [K01312; EC 3.4.21.4]
  129794483: trypsin-1-like [K01312; EC 3.4.21.4]
  129794484: trypsin alpha-3-like [K01312; EC 3.4.21.4]
  129794525: anionic trypsin-2-like [K01312; EC 3.4.21.4]
  129794816: trypsin-like [K01312; EC 3.4.21.4]
  129794929: trypsin 5G1-like [K01312; EC 3.4.21.4]
  129795124: trypsin alpha-3-like [K01312; EC 3.4.21.4]
  129795125: trypsin alpha-3-like [K01312; EC 3.4.21.4]
  129795126: trypsin alpha-3-like [K01312; EC 3.4.21.4]
  129795143: chymotrypsin-2-like [K01312; EC 3.4.21.4]
  129795144: trypsin alpha-3-like [K01312; EC 3.4.21.4]
  129795145: trypsin alpha-3-like [K01312; EC 3.4.21.4]
  129795146: trypsin alpha-3-like [K01312; EC 3.4.21.4]
  129795365: trypsin alpha-3-like [K01312; EC 3.4.21.4]
  129795783: venom serine protease 34-like [K01312; EC 3.4.21.4]
  129795916: chymotrypsin-2-like [K01312; EC 3.4.21.4]
  129795917: chymotrypsin-2-like [K01312; EC 3.4.21.4]
  129795918: chymotrypsin-2-like [K01312; EC 3.4.21.4]
  129795919: chymotrypsin-2-like [K01312; EC 3.4.21.4]
  129795920: chymotrypsin-2-like [K01312; EC 3.4.21.4]
  129795921: chymotrypsin-2-like [K01312; EC 3.4.21.4]
  129795923: chymotrypsin-2-like [K01312; EC 3.4.21.4]
  129795928: venom serine protease-like [K01312; EC 3.4.21.4]
  129796215: trypsin alpha-3-like [K01312; EC 3.4.21.4]
  129796367: trypsin alpha-3-like isoform X1 [K01312; EC 3.4.21.4]
  129796369: chymotrypsin-1-like [K01312; EC 3.4.21.4]
  129796501: vitellin-degrading protease-like [K01312; EC 3.4.21.4]
  129796502: trypsin-1-like [K01312; EC 3.4.21.4]
  129796871: trypsin delta-like isoform X1 [K01312; EC 3.4.21.4]
  129796872: trypsin delta-like [K01312; EC 3.4.21.4]
  129796876: trypsin delta-like [K01312; EC 3.4.21.4]
  129797227: uncharacterized protein LOC129797227 [K01312; EC 3.4.21.4]
  129797544: serine protease 55-like [K01312; EC 3.4.21.4]
  129797701: trypsin 3A1-like [K01312; EC 3.4.21.4]
  129797705: trypsin 3A1-like [K01312; EC 3.4.21.4]
  mAChR-B (129787735): uncharacterized protein LOC129787735 isoform X1 [K04131]
  Dop1R1 (129787443): dopamine receptor D1 [K04144]
  Dop2R (129794896): dopamine receptor D2 [K04145]
  Dop1R2 (129787597): dopamine receptor D1-like [K04148]
  129796792: 5-hydroxytryptamine receptor-like isoform X1 [K04153]
  5-HT7 (129787200): 5-hydroxytryptamine receptor 7 [K04163]
  129788847: cholecystokinin A receptor [K04194]
  129791606: tachykinin receptor 2 [K04223]
  129789269: tachykinin-like peptides receptor 86C [K04224]
  129797548: hypocretin (orexin) receptor 2 [K04239]
  Lgr1 (129788916): thyrotropin receptor [K04249]
  AdoR (129788727): adenosine receptor A2a [K04266]
  129797616: gonadotropin-releasing hormone receptor [K04280]
  Dh31-R (129785852): calcitonin receptor-like [K04577]
  mGluR (129793753): metabotropic glutamate receptor 8 [K04610]
  GABA-B-R2 (129786302): gamma-aminobutyric acid type B receptor subunit 2 isoform X1 [K04615]
  129789397: nicotinic acetylcholine receptor alpha-2 [K04804]
  129786655: dopamine receptor 2-like [K05052]
  129794706: gamma-aminobutyric acid receptor alpha-like [K05175]
  Rdl (129791869): gamma-aminobutyric acid receptor subunit beta isoform X1 [K05181]
  129791812: glutamate receptor 3 [K05199]
  Nmdar1 (129788588): glutamate receptor ionotropic, NMDA 1 [K05208]
  Nmdar2 (129791317): glutamate receptor ionotropic, NMDA 2B [K05210]
  129792482: glutamate receptor ionotropic, NMDA 3A [K05213]
  CCAP-R (129787647): neuropeptide S receptor [K08376]
  MSBP (129791380): membrane-associated progesterone receptor component [K17278]
  Gpa2 (129789145): glycoprotein hormone alpha-2 [K25483]
  Gpb5 (129789141): glycoprotein hormone beta-5 [K25484]

Name of this pathway: Neuroactive ligand-receptor interaction - Lutzomyia longipalpis
KEGG pathway lll04080
Class: Environmental Information Processing > Signaling molecules and interaction
